Protoporphyrin-IX biosynthesis in Raphidocelis subcapitata

Class: Porphyrin-containing compound metabolism. Proteins placed by automatic annotation (unreviewed entries).

Sub-pathway: 5-aminolevulinate from L-glutamyl-tRNA(Glu)
Step 1 of 2: glutamyl-tRNA reductase (EC 1.2.1.70). Genes: Rsub_02438 (A0A2V0NUI3), Rsub_09364 (A0A2V0P9T4)
  (S)-4-amino-5-oxopentanoate + tRNA(Glu) + NADP(+) = L-glutamyl-tRNA(Glu) + NADPH + H(+) [RHEA:12344]
Step 2 of 2: glutamate-1-semialdehyde 2,1-aminomutase (EC 5.4.3.8). Genes: Rsub_09482 (A0A2V0PFQ3)
  (S)-4-amino-5-oxopentanoate = 5-aminolevulinate [RHEA:14265]

Sub-pathway: coproporphyrinogen-III from 5-aminolevulinate
Step 1 of 4: porphobilinogen synthase (EC 4.2.1.24). Genes: Rsub_09587 (A0A2V0PC32)
  2 5-aminolevulinate = porphobilinogen + 2 H2O + H(+) [RHEA:24064]
Step 3 of 4: uroporphyrinogen-III synthase (EC 4.2.1.75). Genes: Rsub_09193 (A0A2V0P957)
  hydroxymethylbilane = uroporphyrinogen III + H2O [RHEA:18965]
Step 4 of 4: uroporphyrinogen decarboxylase (EC 4.1.1.37). Genes: Rsub_07490 (A0A2V0P5Y7), Rsub_11009 (A0A2V0PEG4), Rsub_13395 (A0A2V0PRA2)
  uroporphyrinogen III + 4 H(+) = coproporphyrinogen III + 4 CO2 [RHEA:19865]

Sub-pathway: protoporphyrinogen-IX from coproporphyrinogen-III (O2 route)
Step 1 of 1: coproporphyrinogen oxidase (EC 1.3.3.3). Genes: Rsub_02137 (A0A2V0NUL3), Rsub_05306 (A0A2V0NX62), Rsub_06776 (A0A2V0P725)
  coproporphyrinogen III + O2 + 2 H(+) = protoporphyrinogen IX + 2 CO2 + 2 H2O [RHEA:18257]

Sub-pathway: protoporphyrin-IX from protoporphyrinogen-IX
Step 1 of 1: protoporphyrinogen oxidase (EC 1.3.3.4). Genes: Rsub_13029 (A0A2V0PQH5)
  protoporphyrinogen IX + 3 O2 = protoporphyrin IX + 3 H2O2 [RHEA:25576]

Not placed at a step:
Other members. Genes: Rsub_02886 (A0A2V0NQ09), Rsub_01424 (A0A2V0NVS9)
